D-Amino acid metabolism - Dehalobacter sp. CF
KEGG pathway dec00470
Organism: Dehalobacter sp. CF (Prokaryotes > Bacteria > Clostridia > Dehalobacter)
Derived from the reference map by orthology, which does not show that the pathway is active here.
Class: Metabolism > Metabolism of other amino acids

[Reactions]
L-Alanine <=> D-Alanine (R00401, EC 5.1.1.1). Catalysed by alanine racemase: DCF50_p1658, DCF50_p2903.
D-Alanine => D-Alanyl-D-alanine. ATP + 2 D-Alanine <=> ADP + Orthophosphate + D-Alanyl-D-alanine (R01150, EC 6.3.2.4). Catalysed by D-alanine-D-alanine ligase: DCF50_p670.
D-Glutamate => UDP-N-acetylmuramoyl-L-alanyl-D-glutamate. ATP + UDP-N-acetylmuramoyl-L-alanine + D-Glutamate <=> ADP + Orthophosphate + UDP-N-acetylmuramoyl-L-alanyl-D-glutamate (R02783, EC 6.3.2.9). Catalysed by UDP-N-acetylmuramoylalanine--D-glutamate ligase: DCF50_p1493.
L-Glutamate <=> D-Glutamate (R00260, EC 5.1.1.3). Catalysed by glutamate racemase: DCF50_p1736.
LL-2,6-Diaminoheptanedioate <=> meso-2,6-Diaminoheptanedioate (R02735, EC 5.1.1.7). Catalysed by diaminopimelate epimerase: DCF50_p1454.
meso-2,6-Diaminoheptanedioate => L-Lysine. meso-2,6-Diaminoheptanedioate <=> L-Lysine + CO2 (R00451, EC 4.1.1.20). Catalysed by diaminopimelate decarboxylase: DCF50_p574.

[Compounds on the reference map, across all species]
Pyruvate; L-Glutamate; 2-Oxoglutarate; Oxaloacetate; Glycine; L-Alanine; L-Lysine; L-Aspartate; L-Arginine; L-Glutamine; L-Serine; L-Methionine; L-Ornithine; L-Phenylalanine; Acetaldehyde; L-Cysteine; D-Alanine; Putrescine; L-Histidine; L-Proline; Phenylpyruvate; L-Threonine; D-Glutamate; D-Aspartate; 5-Aminopentanoate; 2,5-Dioxopentanoate; D-Ornithine; N-Acetyl-L-glutamate; LL-2,6-Diaminoheptanedioate; meso-2,6-Diaminoheptanedioate; UDP-N-acetylmuramoyl-L-alanyl-D-glutamate; D-Lysine; D-Serine; D-Proline; D-Arginine; D-Cysteine; D-Glutamine; D-Threonine; D-Methionine; D-Alanyl-D-alanine; 5-Amino-2-oxopentanoic acid; Hydroxyproline; 4-Methylthio-2-oxobutanoic acid; Bacitracin; Cadaverine; D-Lombricine; 5-Oxo-D-proline; D-Phenylalanine; N-Phospho-D-lombricine; 6-Amino-2-oxohexanoate; 2-Amino-4-oxopentanoic acid; cis-4-Hydroxy-D-proline; 1-Pyrroline-2-carboxylate; 5-Guanidino-2-oxopentanoate; 5-D-Glutamyl-D-glutamyl-peptide; (2R,4S)-2,4-Diaminopentanoate; O-D-Alanyl-poly(ribitol phosphate); 1-Pyrroline-4-hydroxy-2-carboxylate; D-Alanyl-alanyl-poly(glycerolphosphate); (2R,5S)-2,5-Diaminohexanoate; N-Acetyl-D-phenylalanine; 2-Amino-5-oxohexanoate; Linatine; 2-Oxo-4-hydroxy-5-aminovalerate; Pyrrole-2-carboxylate; D-Histidine; Staphylopine; (2S)-2-Amino-4-{[(1R)-1-carboxy-2-(1H-imidazol-4-yl)ethyl]amino}butanoate; N-Acetyl-D-glutamate

[Related pathways]
Glycolysis / Gluconeogenesis; Citrate cycle (TCA cycle); Alanine, aspartate and glutamate metabolism; Glycine, serine and threonine metabolism; Cysteine and methionine metabolism; Lysine biosynthesis; Lysine degradation; Arginine and proline metabolism; Histidine metabolism; Phenylalanine metabolism; Peptidoglycan biosynthesis; Pyruvate metabolism
